Organism: Martelella mediterranea DSM 17316. Proteins placed by automatic annotation (unreviewed entries).

Sub-pathway: L-homocysteine from S-adenosyl-L-homocysteine
Step 1 of 1: adenosylhomocysteinase (EC 3.13.2.1). Genes: ahcY_1 (Mame_00716, A0A1U9YXK2)
  S-adenosyl-L-homocysteine + H2O = L-homocysteine + adenosine [RHEA:21708]

Pathway: L-homocysteine biosynthesis (amino-acid biosynthesis) in Martelella mediterranea DSM 17316.
